Organism: Weissella diestrammenae. Proteins placed by automatic annotation (unreviewed entries).

Sub-pathway: AMP from IMP
Step 1 of 2: adenylosuccinate synthase (EC 6.3.4.4). Genes: purA (H9L19_05090, A0A7G9T3W5)
  IMP + L-aspartate + GTP = N(6)-(1,2-dicarboxyethyl)-AMP + GDP + phosphate + 2 H(+) [RHEA:15753]
Step 2 of 2: adenylosuccinate lyase (EC 4.3.2.2). Genes: H9L19_00640 (A0A7G9T5S1)
  (2S)-2-[5-amino-1-(5-phospho-beta-D-ribosyl)imidazole-4-carboxamido]succinate = 5-amino-1-(5-phospho-beta-D-ribosyl)imidazole-4-carboxamide + fumarate [RHEA:23920]
  N(6)-(1,2-dicarboxyethyl)-AMP = fumarate + AMP [RHEA:16853]

Pathway: AMP biosynthesis via de novo pathway (purine metabolism) in Weissella diestrammenae.
